Organism: Bradyrhizobium amphicarpaeae. Proteins placed by automatic annotation (unreviewed entries).

Member: glucose-1-phosphate adenylyltransferase (EC 2.7.7.27). Genes: glgC (CIT40_24130, A0A2U8Q036)
  alpha-D-glucose 1-phosphate + ATP + H(+) = ADP-alpha-D-glucose + diphosphate [RHEA:12120]
Member: starch synthase (EC 2.4.1.21). Genes: glgA (CIT40_08390, A0A2U8PSC9), glgA (CIT40_13060, A0A2U8PTA4), glgA (CIT40_24135, A0A2U8PYS6)
  [(1->4)-alpha-D-glucosyl](n) + ADP-alpha-D-glucose = [(1->4)-alpha-D-glucosyl](n+1) + ADP + H(+) [RHEA:18189]
Other members. Genes: glgB (CIT40_25675, A0A2U8PZ45)

Pathway: glycogen biosynthesis (glycan biosynthesis) in Bradyrhizobium amphicarpaeae.
